# Citrate cycle (TCA cycle) - Campylobacter sputorum
KEGG pathway cspf00020
Organism: Campylobacter sputorum (Prokaryotes > Bacteria > Campylobacterota > Campylobacter)
Derived from the reference map by orthology, which does not show that the pathway is active here.
Class: Metabolism > Carbohydrate metabolism

The citrate cycle (TCA cycle, Krebs cycle) is an important aerobic pathway for the final steps of the oxidation of carbohydrates and fatty acids. The cycle starts with acetyl-CoA, the activated form of acetate, derived from glycolysis and pyruvate oxidation for carbohydrates and from beta oxidation of fatty acids. The two-carbon acetyl group in acetyl-CoA is transferred to the four-carbon compound of oxaloacetate to form the six-carbon compound of citrate. In a series of reactions two carbons in citrate are oxidized to CO2 and the reaction pathway supplies NADH for use in the oxidative phosphorylation and other metabolic processes. The pathway also supplies important precursor metabolites including 2-oxoglutarate. At the end of the cycle the remaining four-carbon part is transformed back to oxaloacetate. According to the genome sequence data, many organisms seem to lack genes for the full cycle, but contain genes for specific segments.

## Citrate cycle, first carbon oxidation, oxaloacetate => 2-oxoglutarate (module M00010, complete in this genome)
1) Oxaloacetate + Acetyl-CoA <=> Citrate. Citrate + CoA <=> Acetyl-CoA + H2O + Oxaloacetate (R00351, EC 2.3.3.1). Catalysed by citrate synthase: gltA (CSF_1309).
2) Citrate <=> Isocitrate. Citrate <=> cis-Aconitate + H2O (R01325, EC 4.2.1.3). Catalysed by aconitate hydratase 2 / 2-methylisocitrate dehydratase: acnB (CSF_0161). Then: Isocitrate <=> cis-Aconitate + H2O (R01900, EC 4.2.1.3). Catalysed by aconitate hydratase 2 / 2-methylisocitrate dehydratase: acnB. Alternatively: Citrate <=> Isocitrate (R01324, EC 4.2.1.3). Catalysed by aconitate hydratase 2 / 2-methylisocitrate dehydratase: acnB.
3) Isocitrate => 2-Oxoglutarate. Isocitrate + NADP+ <=> Oxalosuccinate + NADPH + H+ (R01899, EC 1.1.1.42). Catalysed by isocitrate dehydrogenase: icd (CSF_1260). Then: Oxalosuccinate <=> 2-Oxoglutarate + CO2 (R00268, EC 1.1.1.42). Catalysed by isocitrate dehydrogenase: icd. Alternatively: Isocitrate + NADP+ <=> 2-Oxoglutarate + CO2 + NADPH + H+ (R00267, EC 1.1.1.42). Catalysed by isocitrate dehydrogenase: icd.

## Citrate cycle (TCA cycle, Krebs cycle) (module M00009, partly present)
1) Acetyl-CoA + Oxaloacetate <=> Citrate. Reaction R00351 (gltA), as in step 1 of module M00010.
2) Citrate <=> Isocitrate. Reaction R01325 (acnB), as in step 2 of module M00010. Then: Reaction R01900 (acnB), as in step 2 of module M00010. Alternatively: Reaction R01324 (acnB), as in step 2 of module M00010.
3) Isocitrate => 2-Oxoglutarate. Reaction R01899 (icd), as in step 3 of module M00010. Then: Reaction R00268 (icd), as in step 3 of module M00010. Alternatively: Reaction R00267 (icd), as in step 3 of module M00010.
4) 2-Oxoglutarate + Enzyme N6-(lipoyl)lysine => [Dihydrolipoyllysine-residue succinyltransferase] S-succinyldihydrolipoyllysine. Reaction R00621 then R03316 or R01700. No gene is listed for this step.
5) [Dihydrolipoyllysine-residue succinyltransferase] S-succinyldihydrolipoyllysine <=> Succinyl-CoA + Enzyme N6-(dihydrolipoyl)lysine. Reaction R02570. No gene is listed for this step.
6) Enzyme N6-(dihydrolipoyl)lysine <=> Enzyme N6-(lipoyl)lysine. Reaction R07618. No gene is listed for this step.
Alternative to steps 4-5: 2-Oxoglutarate <=> Succinyl-CoA. 2 Reduced ferredoxin + Succinyl-CoA + CO2 + 2 H+ <=> 2 Oxidized ferredoxin + 2-Oxoglutarate + CoA (R01197, EC 1.2.7.11, 1.2.7.3). Catalysed by 2-oxoglutarate/2-oxoacid ferredoxin oxidoreductase subunit alpha: oorA (CSF_1117); 2-oxoglutarate/2-oxoacid ferredoxin oxidoreductase subunit beta: oorB (CSF_1116); 2-oxoglutarate ferredoxin oxidoreductase subunit delta: oorD (CSF_1118); 2-oxoglutarate ferredoxin oxidoreductase subunit gamma: oorC (CSF_1115).
7) Succinyl-CoA <=> Succinate. ATP + Succinate + CoA <=> ADP + Orthophosphate + Succinyl-CoA (R00405, EC 6.2.1.5). Catalysed by succinyl-CoA synthetase alpha subunit: sucD (CSF_1119); succinyl-CoA synthetase beta subunit: sucC (CSF_1120).
8) Succinate <=> Fumarate. Quinone + Succinate <=> Hydroquinone + Fumarate (R02164, EC 1.3.5.1). Catalysed by succinate dehydrogenase flavoprotein subunit: frdA (CSF_0572); succinate dehydrogenase iron-sulfur subunit: mfrB (CSF_0065); succinate dehydrogenase cytochrome b subunit: mfrE (CSF_0066); succinate dehydrogenase iron-sulfur subunit: frdB (CSF_0573); succinate dehydrogenase subunit C: frdC (CSF_0571).
9) Fumarate <=> (S)-Malate. (S)-Malate <=> Fumarate + H2O (R01082, EC 4.2.1.2). Catalysed by fumarate hydratase subunit alpha: CSF_0740; fumarate hydratase subunit beta: CSF_0741.
10) (S)-Malate => Oxaloacetate. (S)-Malate + Quinone <=> Oxaloacetate + Hydroquinone (R00361, EC 1.1.5.4). Catalysed by malate dehydrogenase (quinone): mqo (CSF_1408).

## Further reactions
Pyruvate <=> Acetyl-CoA. 2 Reduced ferredoxin + Acetyl-CoA + CO2 + 2 H+ <=> 2 Oxidized ferredoxin + Pyruvate + CoA (R01196, EC 1.2.7.1, 1.2.7.11). Catalysed by 2-oxoglutarate/2-oxoacid ferredoxin oxidoreductase subunit alpha: oorA; 2-oxoglutarate/2-oxoacid ferredoxin oxidoreductase subunit beta: oorB; pyruvate-ferredoxin/flavodoxin oxidoreductase: por (CSF_0418).
Oxaloacetate => Phosphoenolpyruvate. ATP + Oxaloacetate <=> ADP + Phosphoenolpyruvate + CO2 (R00341, EC 4.1.1.49). Catalysed by phosphoenolpyruvate carboxykinase (ATP): pckA (CSF_0783).
Pyruvate => Oxaloacetate. ATP + Pyruvate + HCO3- <=> ADP + Orthophosphate + Oxaloacetate (R00344, EC 6.4.1.1). Catalysed by pyruvate carboxylase subunit A: pycA (CSF_1247); pyruvate carboxylase subunit B: pycB (CSF_0784).

## Compounds on the reference map, across all species
Pyruvate; Acetyl-CoA; 2-Oxoglutarate; Oxaloacetate; Succinate; Thiamin diphosphate; Phosphoenolpyruvate; Succinyl-CoA; Fumarate; (S)-Malate; Citrate; Isocitrate; cis-Aconitate; 2-(alpha-Hydroxyethyl)thiamine diphosphate; Oxalosuccinate; 3-Carboxy-1-hydroxypropyl-ThPP; Enzyme N6-(lipoyl)lysine; Enzyme N6-(dihydrolipoyl)lysine; [Dihydrolipoyllysine-residue succinyltransferase] S-succinyldihydrolipoyllysine; [Dihydrolipoyllysine-residue acetyltransferase] S-acetyldihydrolipoyllysine

## Modules complete in this genome
Citrate cycle, first carbon oxidation, oxaloacetate => 2-oxoglutarate (M00010)
Gluconeogenesis, oxaloacetate => fructose-6P (M00003)
Pyruvate oxidation, pyruvate => acetyl-CoA (M00307)

## Related pathways
Glycolysis / Gluconeogenesis; Fatty acid biosynthesis; Fatty acid degradation; Oxidative phosphorylation; Arginine biosynthesis; Alanine, aspartate and glutamate metabolism; Valine, leucine and isoleucine degradation; Tyrosine metabolism; D-Amino acid metabolism; Glyoxylate and dicarboxylate metabolism
